L-lysine biosynthesis via DAP pathway in Pseudoduganella guangdongensis

Class: Amino-acid biosynthesis. Proteins placed by automatic annotation (unreviewed entries).

Sub-pathway: (S)-tetrahydrodipicolinate from L-aspartate
Step 1 of 4: aspartate kinase (EC 2.7.2.4). Genes: GTP41_09310 (A0A6N9HG84)
  L-aspartate + ATP = 4-phospho-L-aspartate + ADP [RHEA:23776]
Step 2 of 4: aspartate-semialdehyde dehydrogenase (EC 1.2.1.11). Genes: asd (GTP41_25445, A0A6N9HPP0)
  L-aspartate 4-semialdehyde + phosphate + NADP(+) = 4-phospho-L-aspartate + NADPH + H(+) [RHEA:24284]
Step 3 of 4: 4-hydroxy-tetrahydrodipicolinate synthase (EC 4.3.3.7). Genes: dapA (GTP41_07710, A0A6N9HFD5)
  L-aspartate 4-semialdehyde + pyruvate = (2S,4S)-4-hydroxy-2,3,4,5-tetrahydrodipicolinate + H2O + H(+) [RHEA:34171]
Step 4 of 4: 4-hydroxy-tetrahydrodipicolinate reductase (EC 1.17.1.8). Genes: dapB (GTP41_00625, A0A6N9HCK3)
  (S)-2,3,4,5-tetrahydrodipicolinate + NADP(+) + H2O = (2S,4S)-4-hydroxy-2,3,4,5-tetrahydrodipicolinate + NADPH + H(+) [RHEA:35331]
  (S)-2,3,4,5-tetrahydrodipicolinate + NAD(+) + H2O = (2S,4S)-4-hydroxy-2,3,4,5-tetrahydrodipicolinate + NADH + H(+) [RHEA:35323]

Sub-pathway: LL-2,6-diaminopimelate from (S)-tetrahydrodipicolinate (succinylase route)
Step 1 of 3: 2,3,4,5-tetrahydropyridine-2,6-dicarboxylate N-succinyltransferase (EC 2.3.1.117). Genes: dapD (GTP41_13020, A0A6N9HHH8)
  (S)-2,3,4,5-tetrahydrodipicolinate + succinyl-CoA + H2O = (S)-2-succinylamino-6-oxoheptanedioate + CoA [RHEA:17325]
Step 3 of 3: succinyl-diaminopimelate desuccinylase (EC 3.5.1.18). Genes: dapE (GTP41_12980, A0A6N9HI02)
  N-succinyl-(2S,6S)-2,6-diaminopimelate + H2O = (2S,6S)-2,6-diaminopimelate + succinate [RHEA:22608]

Sub-pathway: DL-2,6-diaminopimelate from LL-2,6-diaminopimelate
Step 1 of 1: diaminopimelate epimerase (EC 5.1.1.7). Genes: dapF (GTP41_18910, A0A6N9HLN7)
  (2S,6S)-2,6-diaminopimelate = meso-2,6-diaminopimelate [RHEA:15393]

Sub-pathway: L-lysine from DL-2,6-diaminopimelate
Step 1 of 1: diaminopimelate decarboxylase (EC 4.1.1.20). Genes: lysA (GTP41_12005, A0A6N9HIH3)
  meso-2,6-diaminopimelate + H(+) = L-lysine + CO2 [RHEA:15101]
